Organism: Marinobacter guineae. Proteins placed by automatic annotation (unreviewed entries).

Member: apolipoprotein N-acyltransferase (EC 2.3.1.269). Genes: lnt (CLH62_04540, A0A2G1VJC9)
  N-terminal S-1,2-diacyl-sn-glyceryl-L-cysteinyl-[lipoprotein] + a glycerophospholipid = N-acyl-S-1,2-diacyl-sn-glyceryl-L-cysteinyl-[lipoprotein] + a 2-acyl-sn-glycero-3-phospholipid + H(+) [RHEA:48228]

Pathway: lipoprotein biosynthesis (N-acyl transfer) (protein modification) in Marinobacter guineae.
